# Amino acid metabolism > degradation > branched-chain amino acid > valine > 3-hydroxyisobutyrate dehydrogenase

Organism: Galdieria sulphuraria
Source: MapMan bin assignment (Mercator4 X4, Ensembl Plants 39)

Genes assigned to this bin (1):
- Gasu_04910 (3-hydroxyisobutyrate dehydrogenase)

Identifier: 4.2.7.6.2
Parent bin: Amino acid metabolism > degradation > branched-chain amino acid > valine
